One subsystem of EMBL GEMs Sphingobium baderi DE 13, a genome-scale metabolic model of Sphingobium baderi DE 13: 130 reactions and 95 genes.
The model file names no subsystems; reactions are grouped by the subsystem or pathway that their identifiers have in BiGG, VMH, KEGG or MetaCyc, so a group may be only a fragment of its pathway.

- Chorismate + L-Glutamine → 4-amino-4-deoxychorismate + L-Glutamate in the cytosol. 4-amino-4-deoxychorismate synthase (EC 2.6.1.85), encoded by WP_062060641.1.
- 4-amino-4-deoxychorismate → 4-Aminobenzoate + H+ + Pyruvate in the cytosol. 4-aminobenzoate synthase (EC 4.1.3.38), encoded by WP_062060641.1 or WP_062064831.1.
- 4-Aminobenzoate + 6-hydroxymethyl-dihydropterin pyrophosphate → Dihydropteroate + Diphosphate in the cytosol. Dihydropteroate synthase (EC 2.5.1.15), encoded by WP_062064141.1.
- ATP + Dihydropteroate + L-Glutamate → ADP + 7,8-Dihydrofolate + H+ + Phosphate in the cytosol. Dihydrofolate synthase (EC 6.3.2.17), encoded by WP_062065808.1.
- 7,8-Dihydrofolate + H+ + NADPH ⇌ NADP+ + 5,6,7,8-Tetrahydrofolate in the cytosol. Dihydrofolate reductase (EC 1.5.1.3), encoded by WP_062064617.1 or WP_062064789.1.
- Glyceraldehyde 3-phosphate + H+ + Pyruvate → CO2 + 1-deoxy-D-xylulose 5-phosphate in the cytosol. 1-deoxy-D-xylulose 5-phosphate synthase (EC 2.2.1.7), no gene assigned.
- 1-deoxy-D-xylulose 5-phosphate + H+ + NADPH → 2-C-methyl-D-erythritol 4-phosphate + NADP+ in the cytosol. 1-deoxy-D-xylulose reductoisomerase (EC 1.1.1.267), encoded by WP_062063937.1.
- 2-C-methyl-D-erythritol 4-phosphate + CTP + H+ → 4-(cytidine 5'-diphospho)-2-C-methyl-D-erythritol + Diphosphate in the cytosol. 2-C-methyl-D-erythritol 4-phosphate cytidylyltransferase (EC 2.7.7.60), encoded by WP_062065759.1.
- 4-(cytidine 5'-diphospho)-2-C-methyl-D-erythritol + ATP → 2-phospho-4-(cytidine 5'-diphospho)-2-C-methyl-D-erythritol + ADP + H+ in the cytosol. 4-(cytidine 5'-diphospho)-2-C-methyl-D-erythritol kinase (EC 2.7.1.148), encoded by WP_062065308.1.
- 2-phospho-4-(cytidine 5'-diphospho)-2-C-methyl-D-erythritol → 2-C-methyl-D-erythritol 2,4-cyclodiphosphate + CMP in the cytosol. 2-C-methyl-D-erythritol 2,4-cyclodiphosphate synthase (EC 4.6.1.12), encoded by WP_062065759.1.
- 2-C-methyl-D-erythritol 2,4-cyclodiphosphate + NADH → 1-hydroxy-2-methyl-2-(E)-butenyl 4-diphosphate + H2O + NAD+ in the cytosol. 2C-methyl-D-erythritol 2,4 cyclodiphosphate dehydratase, encoded by WP_062062249.1.
- H+ + 1-hydroxy-2-methyl-2-(E)-butenyl 4-diphosphate + NADH → Dimethylallyl diphosphate + H2O + NAD+ in the cytosol. 1-hydroxy-2-methyl-2-(E)-butenyl 4-diphosphate reductase (dmpp) (EC 1.17.1.2), encoded by WP_062064164.1 or WP_062065839.1.
- Dimethylallyl diphosphate + Isopentenyl diphosphate → Geranyl diphosphate + Diphosphate in the cytosol. Dimethylallyltranstransferase (EC 2.5.1.1), encoded by WP_062063978.1 or WP_062064223.1.
- Geranyl diphosphate + Isopentenyl diphosphate → Farnesyl diphosphate + Diphosphate in the cytosol. Geranyltranstransferase (EC 2.5.1.10), encoded by WP_062063978.1 or WP_062064223.1.
- Farnesyl diphosphate + H2O + Protoheme → Heme O + Diphosphate in the cytosol. Heme O synthase (EC 2.5.1.-), encoded by WP_062063177.1.
- Farnesyl diphosphate + 5 Isopentenyl diphosphate → All-trans-Octaprenyl diphosphate + 5 Diphosphate in the cytosol. Octaprenyl pyrophosphate synthase (EC 2.5.1.90), encoded by WP_062064223.1.
- 1,4-Dihydroxy-2-naphthoate + All-trans-Octaprenyl diphosphate → 2-Demethylmenaquinone 8 + CO2 + H+ + Diphosphate in the cytosol. 1,4-dihydroxy-2-naphthoate octaprenyltransferase, no gene assigned.
- 2-Demethylmenaquinone 8 + S-Adenosyl-L-methionine → S-Adenosyl-L-homocysteine + H+ + Menaquinone 8 in the cytosol. S-adenosylmethione:2-demethylmenaquinone methyltransferase, encoded by WP_062060609.1.
- L-Aspartate + Menaquinone 8 → H+ + Iminoaspartate + Menaquinol 8 in the cytosol. L-aspartate oxidase, encoded by WP_062068087.1.
- Dihydroxyacetone phosphate + Iminoaspartate → 2 H2O + Phosphate + Quinolinate in the cytosol. Quinolinate synthase (EC 2.5.1.72), encoded by WP_062067892.1.
- 2 H+ + 5-Phospho-alpha-D-ribose 1-diphosphate + Quinolinate → CO2 + Nicotinate D-ribonucleotide + Diphosphate in the cytosol. Nicotinate-nucleotide diphosphorylase (carboxylating) (EC 2.4.2.19), encoded by WP_062067887.1.
- 4-Hydroxybenzoate + All-trans-Octaprenyl diphosphate → 3-Octaprenyl-4-hydroxybenzoate + Diphosphate in the cytosol. Hydroxybenzoate octaprenyltransferase (EC 2.5.1.39), encoded by WP_062062142.1.
- 3-Octaprenyl-4-hydroxybenzoate + H+ → 2-Octaprenylphenol + CO2 in the cytosol. Octaprenyl-hydroxybenzoate decarboxylase (EC 4.1.1.98), no gene assigned.
- 2-Octaprenylphenol + 0.5 O2 → 2-Octaprenyl-6-hydroxyphenol in the cytosol. 2-Octaprenylphenol hydroxylase, encoded by WP_062060612.1.
- Farnesyl diphosphate + 8 Isopentenyl diphosphate → 8 Diphosphate + Undecaprenyl diphosphate in the cytosol. Undecaprenyl diphosphate synthase (EC 2.5.1, 2.5.1.31, 2.5.1.), encoded by WP_062063933.1.
- H+ + 1-hydroxy-2-methyl-2-(E)-butenyl 4-diphosphate + NADH → H2O + Isopentenyl diphosphate + NAD+ in the cytosol. 1-hydroxy-2-methyl-2-(E)-butenyl 4-diphosphate reductase (ipdp) (EC 1.17.1.2), encoded by WP_062064164.1 or WP_062065839.1.
- 1-deoxy-D-xylulose 5-phosphate + NAD+ + O-Phospho-4-hydroxy-L-threonine → CO2 + H+ + 2 H2O + NADH + Pyridoxine 5'-phosphate + Phosphate in the cytosol. Pyridoxine 5'-phosphate synthase, no gene assigned.
- O2 + Pyridoxine 5'-phosphate → Hydrogen peroxide + Pyridoxal 5'-phosphate in the cytosol. Pyridoxine 5'-phosphate oxidase (EC 1.4.3.5), encoded by WP_062066456.1.
- L-Alanine + Pyridoxal 5'-phosphate → Pyridoxamine 5'-phosphate + Pyruvate in the cytosol. Alanine transaminase, no gene assigned.
- H2O + O2 + Pyridoxamine 5'-phosphate → Hydrogen peroxide + Ammonium + Pyridoxal 5'-phosphate in the cytosol. Pyridoxamine 5'-phosphate oxidase (EC 1.4.3.5), encoded by WP_062066456.1.
- ATP + L-Cysteine + 1-deoxy-D-xylulose 5-phosphate + L-Tyrosine → 4-Methyl-5-(2-phosphoethyl)-thiazole + L-Alanine + AMP + CO2 + H+ + H2O + Diphosphate + 4-Hydroxy-benzyl alcohol in the cytosol. Thiazole phosphate synthesis, encoded by WP_062064157.1.
- 2-Methyl-4-amino-5-hydroxymethylpyrimidine diphosphate + 4-Methyl-5-(2-phosphoethyl)-thiazole + H+ → Diphosphate + Thiamin monophosphate in the cytosol. Thiamine-phosphate diphosphorylase (EC 2.5.1.3), encoded by WP_062064134.1.
- ATP + Thiamin monophosphate → ADP + Thiamine diphosphate in the cytosol. Thiamine-phosphate kinase (EC 2.7.4.16), encoded by WP_062061749.1.
- 2 H2O + Thiamine diphosphate → H+ + 2 Phosphate + Thiamin in the cytosol. Acidphosphatase (EC 3.1.3.2), no gene assigned.
- ATP + Dehydroglycine + 1-deoxy-D-xylulose 5-phosphate + H+ + IscS with bound sulfur + NADPH → 4-Methyl-5-(2-phosphoethyl)-thiazole + AMP + CO2 + 2 H2O + IscS sulfur acceptor protein + NADP+ + Diphosphate in the cytosol. Thiazole phosphate synthesis, no gene assigned.
- L-Cysteine + IscS sulfur acceptor protein → L-Alanine + IscS with bound sulfur in the cytosol. ISC Cysteine desulfuration, encoded by WP_062065452.1.
- IscS with bound sulfur + MoaD Protein with bound AMP + NADH → AMP + IscS sulfur acceptor protein + MoaD Protein with thiocarboxylate + NAD+ in the cytosol. MoaD sulfuration (nadh, assumed), encoded by WP_062064645.1 and WP_062065452.1.
- Cyclic pyranopterin monophosphate + Cu2+ + 2 MoaD Protein with thiocarboxylate → 5 H+ + 2 MoaD Protein with carboxylate + Molybdopterin in the cytosol. Molybdopterin synthase, encoded by WP_062064645.1 and WP_062064647.1.
- ATP + H+ + MoaD Protein with carboxylate → MoaD Protein with bound AMP + Diphosphate in the cytosol. Molybdopterin synthase sulfurylase, encoded by WP_062065053.1.
- ATP + H+ + Molybdopterin → Adenylated molybdopterin + Diphosphate in the cytosol. Molybdopterin adenylyltransferase (EC 2.7.7.75), encoded by WP_062065296.1.
- Molybdenum cofactor + Adenylated molybdopterin → AMP + Bis-molybdenum cofactor + Cu2+ in the cytosol. Bis-molybdenum cofactor synthase, encoded by WP_062066614.1.
- Bis-molybdenum cofactor + GTP + H+ → Bis-molybdopterin mono-guanine dinucleotide + Diphosphate in the cytosol. Bis-molybdopterin guanine dinucleotide synthase (single GDP), encoded by WP_062064785.1 or WP_062066111.1.
- Bis-molybdopterin mono-guanine dinucleotide + GTP + H+ → Bis-molybdopterin guanine dinucleotide + Diphosphate in the cytosol. Bis-molybdopterin guanine dinucleotide synthase, encoded by WP_062064785.1 or WP_062066111.1.
- 2 H+ + Molybdate + Adenylated molybdopterin → AMP + Cu2+ + H2O + Molybdenum cofactor in the cytosol. Molybdenum cofactor synthase, encoded by WP_062066614.1.
- ATP + L-Cysteine + L-Glutamate → ADP + Gamma-L-Glutamyl-L-cysteine + H+ + Phosphate in the cytosol. Gamma-glutamylcysteine synthetase (EC 6.3.2.2), no gene assigned.
- ATP + Gamma-L-Glutamyl-L-cysteine + Glycine → ADP + Reduced glutathione + H+ + Phosphate in the cytosol. Glutathione synthetase (EC 6.3.2.3), encoded by WP_062067900.1.
- Formaldehyde + Reduced glutathione ⇌ Hydroxymethylglutathione in the cytosol. Formaldehyde glutathione ligase (spontaneous) (EC 4.4.1.22), spontaneous (no gene).
- Hydroxymethylglutathione + NAD+ ⇌ S-Formylglutathione + H+ + NADH in the cytosol. Formaldehyde dehydrogenase (EC 1.1.1, 1.1.1.284), encoded by WP_017980840.1 or WP_062064389.1.
- S-Formylglutathione + H2O → Formate + Reduced glutathione + H+ in the cytosol. S-Formylglutathione hydralase (EC 3.1.2.12), encoded by WP_017980842.1 or WP_062064393.1.
- Oxidized glutathione + H+ + NADPH ⇌ 2 Reduced glutathione + NADP+ in the cytosol. Glutathione oxidoreductase (EC 1.8.1.7), encoded by WP_062065363.1.
- ATP + L-Glutamate + TRNA (Glu) → AMP + L-Glutamyl-tRNA(Glu) + Diphosphate in the cytosol. Glutamyl-tRNA synthetase (EC 6.1.1.24), encoded by WP_062061878.1 or WP_062066631.1.
- L-Glutamyl-tRNA(Glu) + H+ + NADPH → L-Glutamate 1-semialdehyde + NADP+ + TRNA (Glu) in the cytosol. Glutamyl-tRNA reductase (EC 1.2.1.70), no gene assigned.
- L-Glutamate 1-semialdehyde ⇌ 5-Amino-4-oxopentanoate in the cytosol. Glutamate-1-semialdehyde aminotransferase (EC 5.4.3.8), no gene assigned.
- 2 5-Amino-4-oxopentanoate → H+ + 2 H2O + Porphobilinogen in the cytosol. Porphobilinogen synthase (EC 4.2.1.24), encoded by WP_062064744.1.
- H2O + 4 Porphobilinogen → Hydroxymethylbilane + 4 Ammonium in the cytosol. Hydroxymethylbilane synthase (EC 4.3.1.8), encoded by WP_062061869.1.
- Hydroxymethylbilane → H2O + Uroporphyrinogen III in the cytosol. Uroporphyrinogen-III synthase (EC 4.2.1.75), encoded by WP_062068758.1.
- 2 S-Adenosyl-L-methionine + Uroporphyrinogen III → 2 S-Adenosyl-L-homocysteine + Dihydrosirohydrochlorin + H+ in the cytosol. Uroporphyrinogen methyltransferase (EC 2.1.1.107), encoded by WP_062063075.1 or WP_062067902.1 or WP_062068758.1.
- Dihydrosirohydrochlorin + NAD+ → H+ + NADH + Sirohydrochlorin in the cytosol. Sirohydrochlorin dehydrogenase (NAD) (EC 1.3.1.76), encoded by WP_062067902.1 or WP_062068758.1.
- Fe2+ + Sirohydrochlorin → 3 H+ + Siroheme in the cytosol. Sirohydrochlorin ferrochelatase (EC 4.99.1.4), encoded by WP_062067902.1 or WP_062068758.1.
- Dihydrosirohydrochlorin + NAD+ → H+ + NADH + Sirohydrochlorin 2 in the cytosol. SHCHD3, encoded by WP_062067902.1.
- 4 H+ + Uroporphyrinogen III → 4 CO2 + Coproporphyrinogen III in the cytosol. Uroporphyrinogen decarboxylase (uroporphyrinogen III) (EC 4.1.1.37), encoded by WP_062062265.1.
- Coproporphyrinogen III + 2 H+ + O2 → 2 CO2 + 2 H2O + Protoporphyrinogen IX in the cytosol. Coproporphyrinogen oxidase (O2 required) (EC 1.3.3.3), encoded by WP_062063437.1 or WP_062067444.1.
- 1.5 O2 + Protoporphyrinogen IX → 3 H2O + Protoporphyrin in the cytosol. Protoporphyrinogen oxidase (aerobic) (EC 1.3.3.4), encoded by WP_062062262.1 or WP_062068381.1.
- Fe2+ + Protoporphyrin → 2 H+ + Protoheme in the cytosol. Ferrochelatase (EC 4.99.1.1), encoded by WP_062067311.1.
- 2 S-Adenosyl-L-methionine + Coproporphyrinogen III → 2 CO2 + 2 5'-Deoxyadenosine + 2 L-Methionine + Protoporphyrinogen IX in the cytosol. Oxygen Independent coproporphyrinogen-III oxidase (EC 1.3.99.22), encoded by WP_062067444.1.
- 5'-Deoxyadenosine + H2O → 5'-deoxyribose + Adenine in the cytosol. 5'-deoxyadenosine nuclosidase, encoded by WP_062063447.1.
- L-Glutamate + 2-Oxo-3-hydroxy-4-phosphobutanoate ⇌ 2-Oxoglutarate + O-Phospho-4-hydroxy-L-threonine in the cytosol. O-Phospho-4-hydroxy-L-threonine:2-oxoglutarate aminotransferase (EC 2.6.1.52), no gene assigned.
- H2O + O-Phospho-4-hydroxy-L-threonine → 4-Hydroxy-L-threonine + Phosphate in the cytosol. 4-Hydroxy-L-threonine synthase (EC 4.2.3.1), encoded by WP_062063186.1.
- 4-Hydroxy-L-threonine + ATP → ADP + H+ + O-Phospho-4-hydroxy-L-threonine in the cytosol. 4-Hydroxy-L-threonine kinase (EC 2.7.1), no gene assigned.
- 2-Demethylmenaquinol 8 + S-Adenosyl-L-methionine → S-Adenosyl-L-homocysteine + H+ + Menaquinol 8 in the cytosol. S-adenosylmethione:2-demthylmenaquinole methyltransferase (menaquinone 8) (EC 2.1.1.163), encoded by WP_062060609.1.
- 5-amino-1-(5-phospho-D-ribosyl)imidazole + H2O → 4-Amino-2-methyl-5-phosphomethylpyrimidine + 2 Formate + 4 H+ in the cytosol. 4-amino-2-methyl-5-phosphomethylpyrimidine synthetase, encoded by WP_062062548.1.
- 4-Amino-2-methyl-5-phosphomethylpyrimidine + ATP → 2-Methyl-4-amino-5-hydroxymethylpyrimidine diphosphate + ADP in the cytosol. Phosphomethylpyrimidine kinase (EC 2.7.4.7), encoded by WP_062064134.1.
- 5-amino-1-(5-phospho-D-ribosyl)imidazole + H2O + NAD+ → 4-Amino-2-methyl-5-phosphomethylpyrimidine + 2 Formate + 3 H+ + NADH in the cytosol. 4-amino-2-methyl-5-phosphomethylpyrimidine synthetase, encoded by WP_062062548.1.
- L-Aspartate + Ubiquinone-8 → H+ + Iminoaspartate + Ubiquinol-8 in the cytosol. L-aspartate oxidase, encoded by WP_062068087.1.
- L-Aspartate + Fumarate → H+ + Iminoaspartate + Succinate in the cytosol. L-aspartate oxidase (EC 1.5.99), encoded by WP_062068087.1.
- L-Aspartate + O2 → H+ + Hydrogen peroxide + Iminoaspartate in the cytosol. L-aspartate oxidase (EC 1.4.3.16), encoded by WP_062068087.1.
- L-Cysteine + Dethiobiotin → L-Alanine + Biotin + 2 H+ in the cytosol. Biotin synthase (ala-L producing), encoded by WP_062065376.1.
- Dethiobiotin + 2 Sulfur ⇌ Biotin + Hydrogen sulfide in the cytosol. Biotin synthase (EC 2.8.1.6), no gene assigned.
- S-Adenosyl-L-methionine + Dethiobiotin + Sulfur → Biotin + 5'-Deoxyadenosine + H+ + L-Methionine in the cytosol. Biotin synthase (EC 2.8.1.6), encoded by WP_062065376.1.
- GTP + H2O → Cyclic pyranopterin monophosphate + Diphosphate in the cytosol. Cyclic pyranopterin monophosphate synthase (EC 4.1.99.18), no gene assigned.
- D-Ribulose 5-phosphate → 3,4-dihydroxy-2-butanone 4-phosphate + Formate + H+ in the cytosol. 3,4-Dihydroxy-2-butanone-4-phosphate synthase (EC 4.1.99.12), encoded by WP_062061803.1 or WP_062062231.1 or WP_062069008.1.
- 4-(1-D-Ribitylamino)-5-aminouracil + 3,4-dihydroxy-2-butanone 4-phosphate → 6,7-Dimethyl-8-(1-D-ribityl)lumazine + 2 H2O + Phosphate in the cytosol. Riboflavin synthase (EC 2.5.1.78), encoded by WP_062061806.1.
- 2 6,7-Dimethyl-8-(1-D-ribityl)lumazine → 4-(1-D-Ribitylamino)-5-aminouracil + Riboflavin in the cytosol. Riboflavin synthase (EC 2.5.1.9), encoded by WP_062061800.1 or WP_062061806.1.
- ATP + Riboflavin → ADP + FMN + H+ in the cytosol. Riboflavin kinase (EC 2.7.1.26), encoded by WP_062064619.1.
- ATP + FMN + H+ → FAD + Diphosphate in the cytosol. FMN adenylyltransferase (EC 2.7.7.2), encoded by WP_062064619.1.
- FMN + H+ + NADH → Reduced FMN + NAD+ in the cytosol. FMN reductase (EC 1.5.1.42), encoded by WP_031290697.1 or WP_062064693.1.
- FMN + H+ + NADPH → Reduced FMN + NADP+ in the cytosol. FMN reductase (EC 1.5.1.39), encoded by WP_031290697.1.
- H+ + O-Succinylbenzoyl-CoA → 1,4-dihydroxy-2-napthoyl-CoA + H2O in the cytosol. 1,4-dihydroxy-2-napthoyl-CoA synthase, no gene assigned.
- 1,4-dihydroxy-2-napthoyl-CoA + H2O → CoA + 1,4-Dihydroxy-2-naphthoate + H+ in the cytosol. 1,4-dihydroxy-2-napthoyl-CoA thioesterase, encoded by WP_062062441.1.
- D-Erythrose 4-phosphate + H2O + NAD+ ⇌ 4-Phospho-D-erythronate + 2 H+ + NADH in the cytosol. Erythrose 4-phosphate dehydrogenase (EC 1.2.1.72), encoded by WP_062066714.1.
- 4-Phospho-D-erythronate + NAD+ ⇌ H+ + NADH + 2-Oxo-3-hydroxy-4-phosphobutanoate in the cytosol. Erythronate 4-phosphate (4per) dehydrogenase (EC 1.1.1.290), no gene assigned.
- ATP + GDP → AMP + H+ + Guanosine 3',5'-bis(diphosphate) in the cytosol. GDP diphosphokinase (EC 2.7.6.5), encoded by WP_062067523.1.
- H2O + Guanosine 3',5'-bis(diphosphate) → GDP + Diphosphate in the cytosol. Guanosine-3',5'-bis(diphosphate) 3'-diphosphatase (EC 3.1.7.2), encoded by WP_062067523.1.
- GTP + H2O → 2-Amino-4-hydroxy-6-(erythro-1,2,3-trihydroxypropyl)dihydropteridine triphosphate + Formate + H+ in the cytosol. GTP cyclohydrolase I (EC 3.5.4.16), encoded by WP_062064787.1 or WP_062066459.1.
- 2-Amino-4-hydroxy-6-(erythro-1,2,3-trihydroxypropyl)dihydropteridine triphosphate + H2O → Dihydroneopterin monophosphate + H+ + Diphosphate in the cytosol. Dihydroneopterin triphosphate pyrophosphatase (EC 3.6.1.67), encoded by WP_062063204.1 or WP_062065254.1.
- Dihydroneopterin monophosphate + H2O → Dihydroneopterin + Phosphate in the cytosol. Dihydroneopterin monophosphate dephosphorylase (EC 3.6.1.-), encoded by WP_062063204.1 or WP_062065254.1.
- Dihydroneopterin ⇌ 6-hydroxymethyl dihydropterin + Glycolaldehyde in the cytosol. Dihydroneopterin aldolase reversible (EC 4.1.2.25), encoded by WP_062063856.1.
- 6-hydroxymethyl dihydropterin + ATP → 6-hydroxymethyl-dihydropterin pyrophosphate + AMP + H+ in the cytosol. 6-hydroxymethyl-dihydropterin pyrophosphokinase (EC 2.7.6.3), encoded by WP_062065426.1.
- GTP + 3 H2O → 2,5-Diamino-6-(ribosylamino)-4-(3H)-pyrimidinone 5'-phosphate + Formate + 2 H+ + Diphosphate in the cytosol. GTP cyclohydrolase II (25drapp) (EC 3.5.4.25), encoded by WP_062061803.1 or WP_062062231.1.
- 2,5-Diamino-6-(ribosylamino)-4-(3H)-pyrimidinone 5'-phosphate + H+ + H2O → 5-Amino-6-(5'-phosphoribosylamino)uracil + Ammonium in the cytosol. Diaminohydroxyphosphoribosylaminopryrimidine deaminase (25drapp) (EC 3.5.4.26), encoded by WP_062068309.1.
- 5-Amino-6-(5'-phosphoribosylamino)uracil + H+ + NADPH → 5-Amino-6-(5'-phosphoribitylamino)uracil + NADP+ in the cytosol. 5-amino-6-(5-phosphoribosylamino)uracil reductase (EC 1.1.1.193), encoded by WP_062068309.1.
- 5-Amino-6-(5'-phosphoribitylamino)uracil + H2O → 4-(1-D-Ribitylamino)-5-aminouracil + Phosphate in the cytosol. Pyrimidine phosphatase (EC 3.1.3.-), no gene assigned.
- ATP + GTP → AMP + Guanosine 3'-diphosphate 5'-triphosphate + H+ in the cytosol. GTP diphosphokinase (EC 2.7.6.5), encoded by WP_062067523.1.
- Guanosine 3'-diphosphate 5'-triphosphate + H2O → GTP + Diphosphate in the cytosol. Guanosine 3'-diphosphate 5'-triphosphate 3'-diphosphatase (EC 3.1.7.2), no gene assigned.
- 4-Methyl-5-(2-hydroxyethyl)-thiazole + ATP → 4-Methyl-5-(2-phosphoethyl)-thiazole + ADP + H+ in the cytosol. Hydroxyethylthiazole kinase (EC 2.7.1.50), no gene assigned.
- 4-Amino-5-hydroxymethyl-2-methylpyrimidine + ATP → 4-Amino-2-methyl-5-phosphomethylpyrimidine + ADP + H+ in the cytosol. Hydroxymethylpyrimidine kinase (ATP) (EC 2.7.1.49), encoded by WP_062064134.1.
- H+ + Octanoyl-ACP (n-C8:0ACP) → Acyl carrier protein + Octanoate (protein bound) in the cytosol. Lipoyl(octanoyl) transferase, encoded by WP_062063431.1.
- [4Fe-4S] iron-sulfur cluster + 2 S-Adenosyl-L-methionine + H+ + NAD+ + Octanoate (protein bound) → [2Fe-2S] iron-sulfur cluster + 2 5'-Deoxyadenosine + 2 Fe2+ + Lipoate (protein bound) + 2 L-Methionine + NADH in the cytosol. Lipoate synthase, encoded by WP_062068825.1.
- [2Fe-2S] iron-sulfur cluster + S-Adenosyl-L-methionine + Dethiobiotin → [2Fe-1S] desulfurated iron-sulfur cluster + Biotin + 5'-Deoxyadenosine + H+ + L-Methionine in the cytosol. Biotin synthase, encoded by WP_062065376.1.
- [2Fe-1S] desulfurated iron-sulfur cluster + ATP + H2O + SufBCD scaffold complex + SufSE with bound sulfur → ADP + 5 H+ + Phosphate + SufBCD with bound [2Fe-2S] cluster + SufSE sulfur acceptor complex in the cytosol. SUF [2Fe-2S] regeneration, encoded by WP_031290866.1 and WP_062062479.1 and WP_062062485.1 and WP_062062488.1 and WP_062062491.1.
- ATP + FADH2 + 2 Fe2+ + H2O + SufBCD with bound [2Fe-2S] cluster + 2 SufSE with bound sulfur → ADP + FAD + 7 H+ + Phosphate + SufBCD with two bound [2Fe-2S] clusters + 2 SufSE sulfur acceptor complex in the cytosol. SUF [2Fe-2S] Synthesis II, no gene assigned.
- FADH2 + 2 H+ + SufBCD with two bound [2Fe-2S] clusters → FAD + SufBCD with bound [4Fe-4S] cluster in the cytosol. SUF [4Fe-4S] Reduction, encoded by WP_062062479.1 and WP_062062485.1 and WP_062062488.1.
- 4 H+ + SufBCD with bound [4Fe-4S] cluster → [4Fe-4S] iron-sulfur cluster + SufBCD scaffold complex in the cytosol. SUF [4Fe-4S] Transfer, encoded by WP_062062479.1 and WP_062062485.1 and WP_062062488.1 and WP_062062497.1.
- L-Cysteine + SufSE sulfur acceptor complex → L-Alanine + SufSE with bound sulfur in the cytosol. SUF Cysteine desulfuration, encoded by WP_031290866.1 and WP_062062491.1.
- 4 H+ + SufBCD with bound [2Fe-2S] cluster → [2Fe-2S] iron-sulfur cluster + SufBCD scaffold complex in the cytosol. SUF [2Fe-2S] Transfer, encoded by WP_062062479.1 and WP_062062485.1 and WP_062062488.1 and WP_062062497.1.
- 3-Methyl-2-oxobutanoate + H2O + 5,10-Methylenetetrahydrofolate → 2-Dehydropantoate + 5,6,7,8-Tetrahydrofolate in the cytosol. 3-methyl-2-oxobutanoate hydroxymethyltransferase (EC 2.1.2.11), encoded by WP_062063830.1.
- 2-Dehydropantoate + H+ + NADPH → NADP+ + (R)-Pantoate in the cytosol. 2-dehydropantoate 2-reductase (EC 1.1.1.169), no gene assigned.
- Beta-Alanine + ATP + (R)-Pantoate → AMP + H+ + (R)-Pantothenate + Diphosphate in the cytosol. Pantothenate synthase (EC 6.3.2.1), encoded by WP_062062259.1.
- ATP + (R)-Pantothenate → D-4'-Phosphopantothenate + ADP + H+ in the cytosol. Pantothenate kinase (EC 2.7.1.33), encoded by WP_062066658.1.
- D-4'-Phosphopantothenate + CTP + L-Cysteine → N-((R)-4-Phosphopantothenoyl)-L-cysteine + CMP + H+ + Diphosphate in the cytosol. Phosphopantothenate-cysteine ligase (EC 6.3.2.5), encoded by WP_062060615.1.
- N-((R)-4-Phosphopantothenoyl)-L-cysteine + H+ → CO2 + Pantetheine 4'-phosphate in the cytosol. Phosphopantothenoylcysteine decarboxylase (EC 4.1.1.36), encoded by WP_062060615.1.
- ATP + H+ + Pantetheine 4'-phosphate → Dephospho-CoA + Diphosphate in the cytosol. Pantetheine-phosphate adenylyltransferase (EC 2.7.7.3), encoded by WP_062063980.1.
- ATP + Dephospho-CoA → ADP + CoA + H+ in the cytosol. Dephospho-CoA kinase (EC 2.7.1.24), encoded by WP_062062276.1.
- H2O + NAD+ → AMP + 2 H+ + NMN in the cytosol. NAD diphosphatase (EC 3.6.1.9), encoded by WP_062062125.1 or WP_062064543.1.
- ATP + H+ + NMN → NAD+ + Diphosphate in the cytosol. Nicotinamide-nucleotide adenylyltransferase (EC 2.7.7.18), no gene assigned.
- ATP + NAD+ → ADP + H+ + NADP+ in the cytosol. NAD kinase (EC 2.7.1.23), encoded by WP_062066547.1.
- ATP + Deamino-NAD+ + Ammonium → AMP + H+ + NAD+ + Diphosphate in the cytosol. NAD synthase (nh3) (EC 6.3.1.5), encoded by WP_062061881.1.
- ATP + Pyridoxal → ADP + H+ + Pyridoxal 5'-phosphate in the cytosol. Pyridoxal kinase (EC 2.7.1.35), no gene assigned.
- ATP + N Ribosylnicotinamide C11H15N2O5 → ADP + H+ + NMN in the cytosol. Ribosylnicotinamide kinase (EC 2.7.1.22), encoded by WP_062065595.1.
- S-Adenosyl-L-methionine + NADPH + L-Tyrosine → P-Cresol + 5'-Deoxyadenosine + Dehydroglycine + H+ + L-Methionine + NADP+ in the cytosol. Tyrosine lyase (EC 4.1.99.19), encoded by WP_082635269.1.

Subsystem: Cofactor and Prosthetic Group Biosynthesis